Organism: Cardiobacterium hominis ATCC 15826. Proteins placed by automatic annotation (unreviewed entries).

Sub-pathway: protein N(6)-(lipoyl)lysine from octanoyl-[acyl-carrier-protein]
Step 1 of 2: lipoyl(octanoyl) transferase (EC 2.3.1.181). Genes: lipB (HMPREF0198_0374, C8N797)
  octanoyl-[ACP] + L-lysyl-[protein] = N(6)-octanoyl-L-lysyl-[protein] + holo-[ACP] + H(+) [RHEA:17665]
Step 2 of 2: lipoyl synthase (EC 2.8.1.8). Genes: lipA (HMPREF0198_0652, C8N825)
  [[Fe-S] cluster scaffold protein carrying a second [4Fe-4S](2+) cluster] + N(6)-octanoyl-L-lysyl-[protein] + 2 oxidized [2Fe-2S]-[ferredoxin] + 2 S-adenosyl-L-methionine + 4 H(+) = [[Fe-S] cluster scaffold protein] + N(6)-[(R)-dihydrolipoyl]-L-lysyl-[protein] + 4 Fe(3+) + 2 hydrogen sulfide + 2 5'-deoxyadenosine + 2 L-methionine + 2 reduced [2Fe-2S]-[ferredoxin] [RHEA:16585]

Pathway: protein lipoylation via endogenous pathway (protein modification) in Cardiobacterium hominis ATCC 15826.
